GDP-alpha-D-mannose biosynthesis in Marinomonas rhizomae

Class: Nucleotide-sugar biosynthesis. Proteins placed by automatic annotation (unreviewed entries).

Sub-pathway: GDP-alpha-D-mannose from alpha-D-mannose 1-phosphate (GTP route)
Step 1 of 1: mannose-1-phosphate guanylyltransferase (EC 2.7.7.13). Genes: DFP80_107233 (A0A366JAE1)
  alpha-D-mannose 1-phosphate + GTP + H(+) = GDP-alpha-D-mannose + diphosphate [RHEA:15229]
